Alanine, aspartate and glutamate metabolism - Chryseobacterium wangxinyae
KEGG pathway cwg00250
Organism: Chryseobacterium wangxinyae (Prokaryotes > Bacteria > Bacteroidota > Chryseobacterium)
Derived from the reference map by orthology, which does not show that the pathway is active here.
Only part of this genome's gene assignments is listed here.
Class: Metabolism > Amino acid metabolism

[Reactions]
L-Aspartate => Fumarate. L-Aspartate <=> Fumarate + Ammonia (R00490, EC 4.3.1.1). Catalysed by aspartate ammonia-lyase: aspA (PGH12_07460).
